phospholipid desaturation

Organism: Chromochloris zofingiensis
Source: CzofingiensisCyc enzyme list, placed on PMN pathways by enzyme name (computationally predicted pathway/genome database)

Reaction steps:
1. 1-oleoyl-2-oleoyl-phosphatidylcholine + dioxygen + 2 ferrocytochrome b5 + 2 H+ => 1-linoleoyl-2-oleoyl-phosphatidylcholine + 2 H2O + 2 ferricytochrome b5 (EC 1.14.19.22; RXN-8320)
   no enzyme is linked to this step in the database
2. 1-linoleoyl-2-oleoyl-phosphatidylcholine + dioxygen + 2 ferrocytochrome b5 + 2 H+ => 1-α-linolenoyl-2-oleoyl-phosphatidylcholine + 2 H2O + 2 ferricytochrome b5 (EC 1.14.19.25; RXN-8321)
   no enzyme is linked to this step in the database
3. 1-α-linolenoyl-2-oleoyl-phosphatidylcholine + dioxygen + 2 ferrocytochrome b5 + 2 H+ => 1-α-linolenoyl-2-linoleoyl-phosphatidylcholine + 2 H2O + 2 ferricytochrome b5 (EC 1.14.19.22; RXN-8330)
   no enzyme is linked to this step in the database
4. 1-oleoyl-2-oleoyl-phosphatidylcholine + dioxygen + 2 ferrocytochrome b5 + 2 H+ => 1-oleoyl-2-linoleoyl-phosphatidylcholine + 2 H2O + 2 ferricytochrome b5 (EC 1.14.19.22; RXN-8327)
   no enzyme is linked to this step in the database
5. 1-oleoyl-2-linoleoyl-phosphatidylcholine + dioxygen + 2 ferrocytochrome b5 + 2 H+ => 1-linoleoyl-2-linoleoyl-phosphatidylcholine + 2 H2O + 2 ferricytochrome b5 (EC 1.14.19.22; RXN-8322)
   no enzyme is linked to this step in the database
6. 1-linoleoyl-2-linoleoyl-phosphatidylcholine + dioxygen + 2 ferrocytochrome b5 + 2 H+ => 1-α-linolenoyl-2-linoleoyl-phosphatidylcholine + 2 H2O + 2 ferricytochrome b5 (EC 1.14.19.25; RXN-8323)
   no enzyme is linked to this step in the database
7. 1-α-linolenoyl-2-linoleoyl-phosphatidylcholine + dioxygen + 2 ferrocytochrome b5 + 2 H+ => 1-α-linolenoyl-2-α-linolenoyl-phosphatidylcholine + 2 H2O + 2 ferricytochrome b5 (EC 1.14.19.25; RXN-8331)
   no enzyme is linked to this step in the database
   follows step 3
8. 1-oleoyl-2-linoleoyl-phosphatidylcholine + dioxygen + 2 ferrocytochrome b5 + 2 H+ => 1-oleoyl-2-α-linolenoyl-phosphatidylcholine + 2 H2O + 2 ferricytochrome b5 (EC 1.14.19.25; RXN-8326)
   no enzyme is linked to this step in the database
   follows step 4
9. 1-oleoyl-2-α-linolenoyl-phosphatidylcholine + dioxygen + 2 ferrocytochrome b5 + 2 H+ => 1-linoleoyl-2-α-linolenoyl-phosphatidylcholine + 2 H2O + 2 ferricytochrome b5 (EC 1.14.19.22; RXN-8324)
   no enzyme is linked to this step in the database
10. 1-linoleoyl-2-oleoyl-phosphatidylcholine + dioxygen + 2 ferrocytochrome b5 + 2 H+ => 1-linoleoyl-2-linoleoyl-phosphatidylcholine + 2 H2O + 2 ferricytochrome b5 (EC 1.14.19.22; RXN-8328)
   no enzyme is linked to this step in the database
   follows step 1
11. 1-linoleoyl-2-linoleoyl-phosphatidylcholine + dioxygen + 2 ferrocytochrome b5 + 2 H+ => 1-linoleoyl-2-α-linolenoyl-phosphatidylcholine + 2 H2O + 2 ferricytochrome b5 (EC 1.14.19.25; RXN-8329)
   no enzyme is linked to this step in the database
   follows step 5
12. 1-linoleoyl-2-α-linolenoyl-phosphatidylcholine + dioxygen + 2 ferrocytochrome b5 + 2 H+ => 1-α-linolenoyl-2-α-linolenoyl-phosphatidylcholine + 2 H2O + 2 ferricytochrome b5 (EC 1.14.19.25; RXN-8325)
   no enzyme is linked to this step in the database
   follows step 9
13. 1-oleoyl-2-palmitoyl-phosphatidylglycerol + dioxygen + 2 reduced ferredoxin [iron-sulfur] cluster + 2 H+ => 1-linoleoyl-2-palmitoyl-phosphatidylglycerol + 2 H2O + 2 oxidized ferredoxin [iron-sulfur] cluster (EC 1.14.19.23; RXN-8316)
   enzyme: 1-18:1-2-16:0-phosphatidylglycerol desaturase, encoded by Cz11g21120, Cz08g04110, Cz12g10230
14. 1-linoleoyl-2-palmitoyl-phosphatidylglycerol + dioxygen + 2 reduced ferredoxin [iron-sulfur] cluster + 2 H+ => 1-α-linolenoyl-2-palmitoyl-phosphatidylglycerol + 2 H2O + 2 oxidized ferredoxin [iron-sulfur] cluster (EC 1.14.19.35; RXN-8317)
   enzyme: 1-18:2-2-16:0-phosphatidylglycerol desaturase, encoded by Cz12g10230
15. 1-α-linolenoyl-2-palmitoyl-phosphatidylglycerol + dioxygen + 2 reduced ferredoxin [iron-sulfur] cluster + 2 H+ => 1-α-linolenoyl-2-(3E)-hexadecenoyl-phosphatidylglycerol + 2 H2O + 2 oxidized ferredoxin [iron-sulfur] cluster (EC 1.14.19.43; RXN-8319)
   enzyme: 1-18:3-2-16:0-phosphatidylglycerol desaturase, encoded by Cz12g10230
16. 1-oleoyl-2-palmitoyl-phosphatidylglycerol + dioxygen + 2 reduced ferredoxin [iron-sulfur] cluster + 2 H+ => 1-oleoyl-2-(3E)-hexadecenoyl-phosphatidylglycerol + 2 H2O + 2 oxidized ferredoxin [iron-sulfur] cluster (EC 1.14.19.43; RXN-1725)
   enzyme: 1-18:1-2-16:0-phosphatidylglycerol desaturase, encoded by Cz11g21120, Cz08g04110, Cz12g10230
17. 1-oleoyl-2-(3E)-hexadecenoyl-phosphatidylglycerol + dioxygen + 2 reduced ferredoxin [iron-sulfur] cluster + 2 H+ => 1-linoleoyl-2-(3E)-hexadecenoyl-phosphatidylglycerol + 2 H2O + 2 oxidized ferredoxin [iron-sulfur] cluster (EC 1.14.19.23; RXN-1726)
   enzyme: 1-18:1-2-trans-16:1-phosphatidylglycerol desaturase, encoded by Cz11g21120, Cz08g04110
18. 1-linoleoyl-2-palmitoyl-phosphatidylglycerol + dioxygen + 2 reduced ferredoxin [iron-sulfur] cluster + 2 H+ => 1-linoleoyl-2-(3E)-hexadecenoyl-phosphatidylglycerol + 2 H2O + 2 oxidized ferredoxin [iron-sulfur] cluster (EC 1.14.19.43; RXN-8318)
   enzyme: 1-18:2-2-16:0-phosphatidylglycerol desaturase, encoded by Cz12g10230
   follows step 13
19. 1-linoleoyl-2-(3E)-hexadecenoyl-phosphatidylglycerol + dioxygen + 2 reduced ferredoxin [iron-sulfur] cluster + 2 H+ => 1-α-linolenoyl-2-(3E)-hexadecenoyl-phosphatidylglycerol + 2 H2O + 2 oxidized ferredoxin [iron-sulfur] cluster (EC 1.14.19.35; RXN-1727)
   no enzyme is linked to this step in the database
   follows step 17
20. 1-palmitoyl-2-oleoyl-phosphatidylcholine + dioxygen + 2 ferrocytochrome b5 + 2 H+ => 1-palmitoyl-2-linoleoyl-phosphatidylcholine + 2 H2O + 2 ferricytochrome b5 (EC 1.14.19.22; RXN-8360)
   no enzyme is linked to this step in the database
21. 1-palmitoyl-2-linoleoyl-phosphatidylcholine + dioxygen + 2 ferrocytochrome b5 + 2 H+ => 1-palmitoyl-2-α-linolenoyl-phosphatidylcholine + 2 H2O + 2 ferricytochrome b5 (EC 1.14.19.25; RXN-8361)
   no enzyme is linked to this step in the database

Genes (3): Cz11g21120, Cz08g04110, Cz12g10230

Identifier: PWY-762
Synonyms: fatty acid desaturation; polyunsaturated phospholipid biosynthesis
Pathway class: Phospholipid Biosynthesis
Evidence in the reference record: experimental
References: PMID 10677432

Summary (from the reference record of this pathway):
Fatty acids constitute a major component of plant membranes in the form of glycerolipids, mainly phosphoglycerolipids and glycosylglycerolipids. The majority of them have C16 or C18 carbon chains and are attached to the sn-1 and sn-2 positions of the glycerol backbone. In Arabidopsis, the major fatty acids are C16:0, C16:1, C16:2, C16:3, C18:1, C18:2, and C18:3. Unsaturated fatty acids are significant to membrane functions such as photosynthesis and cold tolerance. C16:3 and C18:3 together make up more than 90% of the fatty acid content of monogalactosyldiacylglycerol (MGDG), a major glycosylglycerolipid of leaf chloroplast membranes. C18:1 is desaturated from C18:0 in the form of stearoyl-ACP (oleate biosynthesis I (plants)) and is subsequently incorporated into glycerolipids. The rest of the unsaturated fatty acids, C16:1, C16:2, C16:3, C18:2 and C18:3, on the other hand, are desaturated from C16:0 or C18:1 after C16:0 and C18:1 are incorporated into glycerolipids. These latter desaturation processes are catalyzed by membrane-bound fatty acid desaturases, and occur in chloroplasts and ER. Fatty acid desaturation is best studied in Arabidopsis using desaturase mutants. The desaturation of phosphatidylglycerol occurs in the chloroplast, and the desaturation of phosphatidylcholine occurs in the ER. Note that desaturation occurs on both sn-1 and sn-2 acyl chains, and that the order of the desaturation steps on one chain versus the other is not known. Here, all the possible steps are presented.
